Secondary metabolism > terpenoids > mevalonate pathway > acetyl-CoA C-acyltransferase
Zoysia japonica ssp. nagirizaki, MapMan bin assignment (PLAZA 5.0)

Identifier: 9.1.1.1
Parent bin: Secondary metabolism > terpenoids > mevalonate pathway

Genes assigned to this bin (3):
- Zjn_sc00190.1.g00140.1.sm.mkhc
- Zjn_sc00005.1.g07950.1.sm.mkhc
- Zjn_sc00075.1.g01100.1.am.mkhc
